TCA cycle in Ancylobacter rudongensis CGMCC 1 1761
Subsystem of EMBL GEMs Ancylobacter rudongensis CGMCC 1 1761, a genome-scale metabolic model of Ancylobacter rudongensis CGMCC 1 1761. It holds 3 reactions and 3 genes.
The model file names no subsystems; reactions are grouped by the subsystem or pathway that their identifiers have in BiGG, VMH, KEGG or MetaCyc, so a group may be only a fragment of its pathway.

- ATP + Bicarbonate + Pyruvate → ADP + H+ + Oxaloacetate + Phosphate in the cytosol. Pyruvate carboxylase (EC 6.4.1.1), encoded by WP_091444705.1.
- NAD+ + Dihydrolipoamide → H+ + NADH + Lipoamide in the cytosol. Pyruvate dehydrogenase (dihydrolipoamide dehydrogenase) reversible (EC 1.8.1.4), encoded by WP_091436793.1 or WP_091442601.1.
- 2-Oxoglutarate + H+ + Lipoamide ⇌ CO2 + S Succinyldihydrolipoamide in the cytosol. Oxoglutarate dehydrogenase (lipoamide) (EC 1.2.4.2), no gene assigned.